Rubrobacter xylanophilus DSM 9941

Carbohydrate-active enzymes of this genome, by CAZy family (locus or protein name [GenBank protein]).
Taxonomy ID: 266117
Lineage: cellular organisms; Bacteria; Bacillati; Actinomycetota; Rubrobacteria; Rubrobacterales; Rubrobacteraceae; Rubrobacter; Rubrobacter xylanophilus
Glycoside Hydrolases (GH) in 29 proteins; GlycosylTransferases (GT) in 48 proteins; Polysaccharide Lyases (PL) in 3 proteins; Carbohydrate Esterases (CE) in 1 proteins; Carbohydrate-Binding Modules (CBM) in 8 proteins

GH1 (1): Rxycam_01016 [QYJ15201.1]
GH3 (2): Rxycam_00945 [QYJ15132.1]; Rxycam_02665 [QYJ16829.1]
GH4 (1): Rxycam_01017 [QYJ15202.1]
GH13 (4): Rxycam_02386 [QYJ16553.1]; Rxycam_02382 [QYJ16549.1]; Rxycam_01988 [QYJ16157.1]; Rxycam_02381 (fragment) [QYJ16548.1]
GH15 (3): Rxycam_01229 [QYJ15407.1]; Rxycam_01624 [QYJ15796.1]; Rxycam_00299 [QYJ14503.1]
GH23 (1): Rxycam_00975 [QYJ15161.1]
GH31 (2): Rxycam_02736 [QYJ16900.1]; Rxycam_01073 [QYJ15258.1]
GH38 (2): Rxycam_01026 [QYJ15211.1]; Rxycam_02100 [QYJ16267.1]
GH63 (1): Rxycam_03073 [QYJ17231.1]
GH73 (1): Rxycam_01570 [QYJ15742.1]
GH77 (1): Rxycam_02308 [QYJ16475.1]
GH171 (1): Rxycam_02664 [QYJ16828.1]
GH176 (1): Rxycam_02514 [QYJ16679.1]
GHnc (2): Rxycam_01180 [QYJ15359.1]; Rxycam_01260 [QYJ15437.1]
GHnc+CBM50 (1): Rxycam_03029 [QYJ17190.1]
GT2 (13): Rxycam_01494 [QYJ15668.1]; Rxycam_02829 [QYJ16992.1]; Rxycam_00487 [QYJ14685.1]; Rxycam_01937 [QYJ16106.1]; Rxycam_02538 [QYJ16703.1]; Rxycam_01915 [QYJ16084.1]; Rxycam_00219 [QYJ14423.1]; Rxycam_00277 [QYJ14481.1]; Rxycam_01562 [QYJ15734.1]; Rxycam_01938 [QYJ16107.1]; Rxycam_01928 [QYJ16097.1]; Rxycam_01967 [QYJ16136.1]; Rxycam_02747 [QYJ16911.1]
GT4 (16): Rxycam_00044 [QYJ14248.1]; Rxycam_01548 [QYJ15720.1]; Rxycam_02744 [QYJ16908.1]; Rxycam_02369 (fragment) [QYJ16536.1]; Rxycam_02461 (fragment) [QYJ16626.1]; Rxycam_01457 [QYJ15632.1]; Rxycam_01488 [QYJ15662.1]; Rxycam_00886 [QYJ15074.1]; Rxycam_00887 [QYJ15075.1]; Rxycam_00333 [QYJ14537.1]; Rxycam_02368 [QYJ16535.1]; Rxycam_01924 [QYJ16093.1]; Rxycam_02721 [QYJ16885.1]; Rxycam_00885 [QYJ15073.1]; Rxycam_01837 [QYJ16007.1]; Rxycam_02720 [QYJ16884.1]
GT9 (2): Rxycam_02741 [QYJ16905.1]; Rxycam_02746 [QYJ16910.1]
GT20 (1): Rxycam_01836 [QYJ16006.1]
GT26 (1): Rxycam_01572 [QYJ15744.1]
GT28 (1): Rxycam_00530 [QYJ14728.1]
GT35 (1): Rxycam_02365 (fragment) [QYJ16532.1]
GT51 (3): Rxycam_00146 [QYJ14350.1]; Rxycam_00348 [QYJ14549.1]; Rxycam_03144 [QYJ17302.1]
GT81 (1): Rxycam_03140 [QYJ17298.1]
GT117 (3): Rxycam_02988 [QYJ17149.1]; Rxycam_00280 [QYJ14484.1]; Rxycam_02991 [QYJ17152.1]
GT119 (3): Rxycam_00566 [QYJ14761.1]; Rxycam_00531 [QYJ14729.1]; Rxycam_02057 [QYJ16225.1]
GT121 (1): Rxycam_00888 [QYJ15076.1]
GTnc (2): Rxycam_01573 [QYJ15745.1]; Rxycam_02745 [QYJ16909.1]
PLnc (3): Rxycam_00883 (fragment) [QYJ15071.1]; Rxycam_00882 (fragment) [QYJ15070.1]; Rxycam_00893 (fragment) [QYJ15081.1]
CE9 (1): Rxycam_02694 [QYJ16858.1]
CBM48+GH13 (3): Rxycam_02384 [QYJ16551.1]; Rxycam_02385 [QYJ16552.1]; Rxycam_02383 [QYJ16550.1]
CBM50 (1): Rxycam_02896 [QYJ17059.1]
CBM67+CBMnc+GH78 (1): Rxycam_00770 [QYJ14959.1]
CBMnc+GH78 (1): Rxycam_00768 [QYJ14957.1]